GDP-L-fucose biosynthesis via de novo pathway in Paracoccus laeviglucosivorans

Class: Nucleotide-sugar biosynthesis. Proteins placed by automatic annotation (unreviewed entries).

Sub-pathway: GDP-L-fucose from GDP-alpha-D-mannose
Step 2 of 2: GDP-L-fucose synthase (EC 1.1.1.271). Genes: fcl (SAMN06265221_10376, A0A521BT27)
  GDP-beta-L-fucose + NADP(+) = GDP-4-dehydro-alpha-D-rhamnose + NADPH + H(+) [RHEA:18885]
